RHO GTPase cycle

Organism: Caenorhabditis elegans
Source: Reactome R-CEL-9012999; GO: regulation of small GTPase mediated signal transduction (GO:0051056)

Inferred computationally, by protein orthology, from the curated human pathway; names of forms and residue numbers follow that pathway's proteins.

PMID: 19818399, 18311041, 17035353, 27481945, 9308960, 15546864, 28610953, 28664531, 27875099, 24622787, 28350208, 22931484, 31514269, 23732472, 16212495, 26555387, 28541439, 29157138, 22260703, 31208035, 31894645, 27556037, 29330095, 31113848, 18298893, 27301673, 28029388, 31344837, 24071720, 16190977, 26707701, 27314390, 16254241, 23850828, 27314616, 22103495, 17222083, 26363959, 29596304, 29222186, 29364559, 12636908, 25482645, 23648569, 27628050, 27548350

Part of: Signaling by Rho GTPases
Child pathways:
- RAC3 GTPase cycle
- RHOF GTPase cycle
- RHOQ GTPase cycle
- RHOJ GTPase cycle
- RHOU GTPase cycle
- RHOV GTPase cycle
- RHOH GTPase cycle
- RHOA GTPase cycle
- CDC42 GTPase cycle
- RAC1 GTPase cycle

Genes (sub-pathways included) (172): C09G1.4, C18H7.4, C34F11.5, C56G2.5, F23H11.4, F33H2.2, F46H5.4, K02D10.1, R05H5.4, R151.1, T04C9.1, T09B4.2, Y110A7A.9, Y34B4A.4, Y38H6C.20, Y55F3AR.2, Y57G11C.1147, Y71H2AM.12, ZC581.7, aap-1, abi-1, abl-1, abts-1, acbp-4, act-1, act-2, act-3, act-4, act-5, add-1, add-2, age-1, ani-1, ani-2, ani-3, arl-13, atn-1, bar-1, cav-1, cav-2, cdc-42, cdc-48.2, cdh-10, cdh-4, ced-10, ced-5, cgef-1, chc-1, chin-1, chw-1, citk-2, cri-3, crp-1, csk-1, cyk-1, cyk-4, daam-1, dbt-1, dnbp-1, dock-11, ect-2, ephx-1, esyt-2, exc-5, fozi-1, frl-1, frm-3, gck-4, gei-1, gei-18, gem-4, gex-2, gex-3, git-1, glt-4, glt-5, gopc-1, gpa-12, hgap-1, hgrs-1, hmp-2, hum-7, hum-8, ifa-1, ifa-3, ifa-4, ifb-1, ifb-2, ifc-1, ifc-2, ifd-1, ifd-2, ifp-1, itsn-1, kin-18, kin-32, let-502, let-99, lev-11, lmn-1, magu-1, magu-4, max-2, mec-2, metr-1, mig-2, mrck-1, mrp-6, mtm-1, mua-6, nck-1, nish-1, ocrl-1, osg-1, pac-1, pak-1, pak-2, par-6, pat-3, pes-7, pix-1, pkn-1, pld-1, pmp-2, rab-7, rac-2, rga-1, rga-2, rga-4, rga-5, rga-6, rga-8, rga-9, rhgf-1, rhgf-2, rhgf-3, rhi-1, rho-1, ric-4, rlbp-1, rtkn-1, sem-5, sly-1, snb-1, sos-1, spc-1, spv-1, src-1, srgp-1, stam-1, syd-1, tag-325, tag-77, toca-1, toca-2, trk-1, txl-1, ubxn-2, uig-1, ulp-1, unc-112, unc-15, unc-70, unc-73, vab-1, vab-10, vang-1, vav-1, wrm-1, wve-1, wwp-1, zoo-1